Organism: Rattus norvegicus (translated from human by orthology)

Regulation collected from pathway and interaction resources:
- A0A0G2JSI8 regulates transcription of [this gene product] [HTRIdb; PMID 20610535]
- Binding partners, no direction known: Atxn1 [HuRI, IntAct; PMID 32296183, 32814053]

Target: A0A0G2K8S3
Identifier: A0A0G2K8S3